A KEGG organism pathway
Organism: Xenorhabdus taiwanensis (Prokaryotes > Bacteria > Enterobacteria > Xenorhabdus)
Projected from a reference pathway through KEGG orthologs, so not all of it need apply to this organism.
Only part of this genome's gene assignments is listed here.

Interactions and regulation (reference wiring, genes placed by orthology)
  Key: -> activation, -| inhibition, => induced expression, =| repressed expression, --- binding, -+- dissociation, ..> indirect effect, -/- lost interaction, ... state change.
  fliM ..> motA
  Maltose -> malE

Genes
  fliM (TCT1_20570): flagellar motor switch protein FliM [K02416]
  motA (TCT1_15410): chemotaxis protein MotA [K02556]
  malE (TCT1_02730): maltose/maltodextrin transport system substrate-binding protein [K10108]

The pathway described above: Bacterial chemotaxis - Xenorhabdus taiwanensis
KEGG pathway xta02030
Class: Cellular Processes > Cell motility
